Streptomycin biosynthesis - Dehalogenimonas sp. WBC-2
KEGG pathway dew00521
Organism: Dehalogenimonas sp. WBC-2 (Prokaryotes > Bacteria > Chloroflexota > Dehalogenimonas)
The steps and any description are KEGG's general ones. This genome's genes are matched to them by orthology.
Class: Metabolism > Biosynthesis of other secondary metabolites

Streptomycin is an aminocyclitol-aminoglycoside antibiotic produced by Streptomyces griseus. Streptomycin consists of aminocyclitol (streptidine), 6-deoxyhexose (streptose), and N-methyl-L-glucosamine moieties, which are formed by independent biosynthetic pathways. All of the moieties are derived from D-glucose. The streptidine moiety is synthesized via myo-inositol, which is then oxidized at C-1 and transaminated to give scyllo-inosamine. After phosphorylation, the compound is transamidinated by arginine. The same procedure is repeated at the C-3 position. The streptose moiety is made from D-glucose via a dTDP-glucose pathway. The exact biosynthetic route for the N-methyl-L-glucosamine moiety is unknown, though the biosynthetic gene cluster have been proposed.

Reactions:
- D-Glucose 1-phosphate => dTDP-glucose. dTTP + D-Glucose 1-phosphate <=> Diphosphate + dTDP-glucose (R02328, EC 2.7.7.24). Catalysed by glucose-1-phosphate thymidylyltransferase: DGWBC_0739.
- D-Glucose 6-phosphate <=> 1D-myo-Inositol 3-phosphate (R07324, EC 5.5.1.4). Catalysed by myo-inositol-1-phosphate synthase: DGWBC_1102.
- D-Glucose => D-Glucose 6-phosphate. ATP + D-Glucose <=> ADP + D-Glucose 6-phosphate (R00299, EC 2.7.1.2). Catalysed by glucokinase: DGWBC_0219.

Compounds on the reference map, across all species:
D-Glucose; D-Glucose 6-phosphate; D-Glucose 1-phosphate; myo-Inositol; Streptomycin; dTDP-4-dehydro-beta-L-rhamnose; 2,4,6/3,5-Pentahydroxycyclohexanone; dTDP-glucose; Streptidine 6-phosphate; Streptomycin 6-phosphate; 1-Amino-1-deoxy-scyllo-inositol; Dihydrostreptomycin 6-phosphate; 1-Amino-1-deoxy-scyllo-inositol 4-phosphate; 1-Guanidino-1-deoxy-scyllo-inositol 4-phosphate; 1D-1-Guanidino-3-amino-1,3-dideoxy-scyllo-inositol; dTDP-L-rhamnose; dTDP-L-dihydrostreptose; 1D-myo-Inositol 3-phosphate; 1-Guanidino-1-deoxy-scyllo-inositol; 1D-1-Guanidino-1-deoxy-3-dehydro-scyllo-inositol; O-(1->4)-alpha-L-Dihydrostreptosyl-streptidine 6-phosphate; NDP-N-methyl-L-glucosamine; N1-Amidinostreptamine 6-phosphate; dTDP-4-oxo-6-deoxy-D-glucose
